One subsystem of Path2Models BMID000000142733, a genome-scale metabolic model of Thielavia heterothallica (strain ATCC 42464 / BCRC 31852 / DSM 1799): 3 reactions and 6 genes.
The model assigns no subsystems; reactions are grouped by the KEGG pathway of their KEGG reaction, so a group may be only a fragment of its pathway. Arrows are two-way because the pipeline did not curate directions.

1. L-Glutamine amidohydrolase, EC 1.4.1.13, 1.4.7.1, 3.5.1.2, 3.5.1.38, 4.3.3.6, 6.3.5.4, 6.3.5.5
   H2O + L-glutamine zwitterion <=> NH4(+) + L-glutamate  (intracellular)
   Genes: MYCTH_2311065 or MYCTH_2316346 or MYCTH_63965

2. L-glutamate:NAD+ oxidoreductase (deaminating), EC 1.4.1.2, 1.4.1.3, 1.4.1.4
   H2O + NAD(+) + L-glutamate <=> H(+) + NADH(2-) + NH4(+) + 2-oxoglutarate  (intracellular)
   Genes: MYCTH_2304566 or MYCTH_2090554 or MYCTH_2312662

3. L-Glutamate:NADP+ oxidoreductase (deaminating), EC 1.4.1.13, 1.4.1.2, 1.4.1.3, 1.4.1.4
   H2O + NADP(+) + L-glutamate <=> H(+) + NH4(+) + 2-oxoglutarate + NADPH  (intracellular)
   Genes: MYCTH_2090554 or MYCTH_2304566 or MYCTH_2312662

Genes: MYCTH_2304566, MYCTH_2090554, MYCTH_2312662, MYCTH_2311065, MYCTH_2316346, MYCTH_63965

Subsystem: D-Glutamine and D-glutamate metabolism